Pyrroloquinoline quinone biosynthesis in Paenirhizobium naphthalenivorans

Class: Cofactor biosynthesis. Proteins placed by automatic annotation (unreviewed entries).

Member: pyrroloquinoline-quinone synthase (EC 1.3.3.11). Genes: pqqC (RNA01_10670, A0A512HFA5)
  6-(2-amino-2-carboxyethyl)-7,8-dioxo-1,2,3,4,7,8-hexahydroquinoline-2,4-dicarboxylate + 3 O2 = pyrroloquinoline quinone + 2 H2O2 + 2 H2O + H(+) [RHEA:10692]
Member: PqqA peptide cyclase (EC 1.21.98.4). Genes: pqqE (RNA01_10650, A0A512HFA1)
  [PQQ precursor protein] + S-adenosyl-L-methionine = E-Y cross-linked-[PQQ precursor protein] + 5'-deoxyadenosine + L-methionine + H(+) [RHEA:56836]
Other members. Genes: pqqD (RNA01_10660, A0A512HF94), pqqB (RNA01_10680, A0A512HFA6)
